# Amino sugar and nucleotide sugar metabolism - Streptococcus parasanguinis ATCC 15912
KEGG pathway scp00520
Organism: Streptococcus parasanguinis ATCC 15912 (Prokaryotes > Bacteria > Bacilli > Streptococcus)
Genes are placed on KEGG's reference pathway by orthology. The organism may not use every step.
Class: Metabolism > Glycan biosynthesis and metabolism

[UDP-MurNAc biosynthesis, Fru-6P => UDP-MurNAc (module M00995, complete in this genome)]
Step 1: D-Fructose 6-phosphate => D-Glucosamine 6-phosphate. L-Glutamine + D-Fructose 6-phosphate <=> L-Glutamate + D-Glucosamine 6-phosphate (R00768, EC 2.6.1.16). Catalysed by glutamine---fructose-6-phosphate transaminase (isomerizing): glmS (HMPREF0833_11732).
Step 2: D-Glucosamine 6-phosphate <=> alpha-D-Glucosamine 1-phosphate. alpha-D-Glucosamine 1-phosphate <=> D-Glucosamine 6-phosphate (R02060, EC 5.4.2.10). Catalysed by phosphoglucosamine mutase: glmM (HMPREF0833_10232).
Step 3: alpha-D-Glucosamine 1-phosphate => N-Acetyl-alpha-D-glucosamine 1-phosphate. Acetyl-CoA + alpha-D-Glucosamine 1-phosphate <=> CoA + N-Acetyl-alpha-D-glucosamine 1-phosphate (R05332, EC 2.3.1.157). Catalysed by bifunctional UDP-N-acetylglucosamine pyrophosphorylase / glucosamine-1-phosphate N-acetyltransferase: glmU (HMPREF0833_10145).
Step 4: N-Acetyl-alpha-D-glucosamine 1-phosphate => UDP-N-acetyl-alpha-D-glucosamine. UTP + N-Acetyl-alpha-D-glucosamine 1-phosphate <=> Diphosphate + UDP-N-acetyl-alpha-D-glucosamine (R00416, EC 2.7.7.23). Catalysed by bifunctional UDP-N-acetylglucosamine pyrophosphorylase / glucosamine-1-phosphate N-acetyltransferase: glmU.
Step 5: UDP-N-acetyl-alpha-D-glucosamine => UDP-N-acetyl-3-(1-carboxyvinyl)-D-glucosamine. Phosphoenolpyruvate + UDP-N-acetyl-alpha-D-glucosamine <=> UDP-N-acetyl-3-(1-carboxyvinyl)-D-glucosamine + Orthophosphate (R00660, EC 2.5.1.7). Catalysed by UDP-N-acetylglucosamine 1-carboxyvinyltransferase: murA (HMPREF0833_10217), murA (HMPREF0833_10311).
Step 6: UDP-N-acetyl-3-(1-carboxyvinyl)-D-glucosamine => UDP-N-acetylmuramate. UDP-N-acetylmuramate + NAD+ <=> UDP-N-acetyl-3-(1-carboxyvinyl)-D-glucosamine + NADH + H+ (R03191, EC 1.3.1.98). Catalysed by UDP-N-acetylmuramate dehydrogenase: murB (HMPREF0833_10715). Alternatively: UDP-N-acetylmuramate + NADP+ <=> UDP-N-acetyl-3-(1-carboxyvinyl)-D-glucosamine + NADPH + H+ (R03192, EC 1.3.1.98). Catalysed by UDP-N-acetylmuramate dehydrogenase: murB.

[UDP-Glc biosynthesis, Glc => UDP-Glc (module M00549, complete in this genome)]
Step 1: alpha-D-Glucose => alpha-D-Glucose 6-phosphate. ATP + alpha-D-Glucose <=> ADP + alpha-D-Glucose 6-phosphate (R01786, EC 2.7.1.2). Catalysed by glucokinase: glk (HMPREF0833_10583).
Step 2: alpha-D-Glucose 6-phosphate <=> D-Glucose 1-phosphate. D-Glucose 1-phosphate <=> alpha-D-Glucose 6-phosphate (R00959, EC 5.4.2.2). Catalysed by phosphoglucomutase: pgcA (HMPREF0833_10457).
Step 3: D-Glucose 1-phosphate <=> UDP-glucose. UTP + D-Glucose 1-phosphate <=> Diphosphate + UDP-glucose (R00289, EC 2.7.7.9). Catalysed by UTP--glucose-1-phosphate uridylyltransferase: galU (HMPREF0833_11330).

[UDP-Gal biosynthesis, Gal => UDP-Gal (module M00554, complete in this genome)]
Step 1: alpha-D-Galactose => alpha-D-Galactose 1-phosphate. ATP + alpha-D-Galactose <=> ADP + alpha-D-Galactose 1-phosphate (R01092, EC 2.7.1.6). Catalysed by galactokinase: galK (HMPREF0833_10742).
Step 2: alpha-D-Galactose 1-phosphate <=> UDP-alpha-D-galactose. UDP-glucose + alpha-D-Galactose 1-phosphate <=> D-Glucose 1-phosphate + UDP-alpha-D-galactose (R00955, EC 2.7.7.12). Catalysed by UDPglucose--hexose-1-phosphate uridylyltransferase: galT (HMPREF0833_10740).

[Further reactions]
- D-Fructose 6-phosphate <=> D-Mannose 6-phosphate. D-Mannose 6-phosphate <=> D-Fructose 6-phosphate (R00772, EC 5.3.1.8). Catalysed by mannose-6-phosphate isomerase: manA (HMPREF0833_11108).
- UDP-glucose <=> UDP-alpha-D-galactose (R00291, EC 5.1.3.2). Catalysed by UDP-glucose 4-epimerase: galE (HMPREF0833_10286), galE (HMPREF0833_10739).
- D-Glucosamine 6-phosphate => D-Fructose 6-phosphate. D-Glucosamine 6-phosphate + H2O <=> D-Fructose 6-phosphate + Ammonia (R00765, EC 3.5.99.6). Catalysed by glucosamine-6-phosphate deaminase: HMPREF0833_10188.
- UDP-N-acetyl-alpha-D-glucosamine <=> UDP-N-acetyl-D-mannosamine (R00420, EC 5.1.3.14). Catalysed by UDP-N-acetylglucosamine 2-epimerase (non-hydrolysing): HMPREF0833_11377, HMPREF0833_11650.
- N-Acetyl-D-mannosamine 6-phosphate <=> N-Acetyl-D-glucosamine 6-phosphate. N-Acetyl-D-glucosamine 6-phosphate <=> N-Acetyl-D-mannosamine 6-phosphate (R02087, EC 5.1.3.9). Catalysed by N-acylglucosamine-6-phosphate 2-epimerase: nanE (HMPREF0833_11535).
- N-Acetyl-D-glucosamine 6-phosphate => D-Glucosamine 6-phosphate. N-Acetyl-D-glucosamine 6-phosphate + H2O <=> D-Glucosamine 6-phosphate + Acetate (R02059, EC 3.5.1.25). Catalysed by N-acetylglucosamine-6-phosphate deacetylase: nagA (HMPREF0833_11979).
- Chitobiose => N-Acetyl-D-glucosamine. Chitobiose + H2O <=> 2 N-Acetyl-D-glucosamine (R00022, EC 3.2.1.52). Catalysed by beta-N-acetylhexosaminidase: HMPREF0833_10569, HMPREF0833_10743; hexosaminidase: HMPREF0833_11630, HMPREF0833_11884.
- alpha-D-Glucose 6-phosphate <=> beta-D-Fructose 6-phosphate (R02740, EC 5.3.1.9). Catalysed by glucose-6-phosphate isomerase: pgi (HMPREF0833_11340).
- alpha-D-Glucose 6-phosphate <=> D-Fructose 6-phosphate (R13199, EC 5.3.1.9). Catalysed by glucose-6-phosphate isomerase: pgi.
- D-Glucose 1-phosphate <=> ADP-glucose. ATP + D-Glucose 1-phosphate <=> Diphosphate + ADP-glucose (R00948, EC 2.7.7.27). Catalysed by glucose-1-phosphate adenylyltransferase: glgC (HMPREF0833_10204), glgD (HMPREF0833_10205).
- D-Glucose 1-phosphate => dTDP-glucose. dTTP + D-Glucose 1-phosphate <=> Diphosphate + dTDP-glucose (R02328, EC 2.7.7.24). Catalysed by glucose-1-phosphate thymidylyltransferase: rfbA (HMPREF0833_10777).
- D-Mannose => D-Mannose 6-phosphate. Protein N(pi)-phospho-L-histidine + D-Mannose <=> Protein histidine + D-Mannose 6-phosphate (R02630, EC 2.7.1.191). Catalysed by mannose PTS system EIIA component: HMPREF0833_11521; mannose PTS system EIIAB component: HMPREF0833_11959; mannose PTS system EIIC component: HMPREF0833_11519, manY (HMPREF0833_11958); mannose PTS system EIID component: HMPREF0833_11520, HMPREF0833_11957.
- D-Fructose => D-Fructose 6-phosphate. ATP + D-Fructose <=> ADP + D-Fructose 6-phosphate (R00760, EC 2.7.1.4). Catalysed by fructokinase: HMPREF0833_11117.
- N-Acetyl-D-galactosamine => N-Acetyl-D-galactosamine 6-phosphate. N-Acetyl-D-galactosamine + Protein N(pi)-phospho-L-histidine <=> N-Acetyl-D-galactosamine 6-phosphate + Protein histidine (R08366, EC 2.7.1.-). Catalysed by N-acetylgalactosamine PTS system EIIA component: HMPREF0833_11679.
- D-Galactosamine => D-Galactosamine 6-phosphate. D-Galactosamine + Protein N(pi)-phospho-L-histidine <=> D-Galactosamine 6-phosphate + Protein histidine (R08367, EC 2.7.1.-). Catalysed by N-acetylgalactosamine PTS system EIIA component: HMPREF0833_11679.

[Modules complete in this genome]
- UDP-Glc biosynthesis, Glc => UDP-Glc (M00549)
- UDP-Gal biosynthesis, Gal => UDP-Gal (M00554)
- UDP-GlcNAc biosynthesis, prokaryotes, Fru-6P => UDP-GlcNAc (M00909)
- UDP-MurNAc biosynthesis, Fru-6P => UDP-MurNAc (M00995)
